A KEGG organism pathway
Organism: Aphidius gifuensis (Eukaryotes > Animals > Insects > Hymenoptera)
Genes are placed on KEGG's reference pathway by orthology. The organism may not use every step.

## Reactions
  Deamino-NAD+ => NAD+. ATP + Deamino-NAD+ + L-Glutamine + H2O <=> AMP + Diphosphate + NAD+ + L-Glutamate (R00257, EC 6.3.5.1). Catalysed by NAD+ synthase (glutamine-hydrolysing): Nadsyn (122859312).
  Nicotinate D-ribonucleotide <=> Nicotinate. Nicotinate D-ribonucleotide + Diphosphate + ADP + Orthophosphate <=> Nicotinate + 5-Phospho-alpha-D-ribose 1-diphosphate + ATP + H2O + H+ (R01724, EC 6.3.4.21). Catalysed by nicotinate phosphoribosyltransferase: Naprt (122847498).
  Nicotinate D-ribonucleotide => Nicotinate D-ribonucleoside. Nicotinate D-ribonucleotide + H2O <=> Nicotinate D-ribonucleoside + Orthophosphate (R03346, EC 3.1.3.5). Catalysed by 5'-nucleotidase: Nt5b (122849490); 5'-nucleotidase: 122850344, 122851904, 122852762, 122853223.
  Nicotinate D-ribonucleoside <=> Nicotinate. Nicotinate D-ribonucleoside + Orthophosphate <=> Nicotinate + alpha-D-Ribose 1-phosphate + H+ (R02295, EC 2.4.2.1). Catalysed by purine-nucleoside phosphorylase: 122847560, 122856481.
  Nicotinate D-ribonucleoside => Nicotinate D-ribonucleotide. Nicotinate D-ribonucleotide + ADP <=> Nicotinate D-ribonucleoside + ATP (R03347, EC 2.7.1.173). Catalysed by nicotinamide/nicotinate riboside kinase: Nrk1 (122854256).
  NAD+ => Nicotinamide. NAD+ + H2O <=> Nicotinamide + ADP-ribose (R00102, EC 3.2.2.6). Catalysed by NAD(+) hydrolase SARM1: Sarm (122857465).
  NAD+ => NADP+. ATP + NAD+ <=> ADP + NADP+ (R00104, EC 2.7.1.23). Catalysed by NAD+ kinase: 122849887, Nadk2 (122860822).
  NAD+ => Nicotinamide. NAD+ + Histone N6-acetyl-L-lysine + H2O <=> Nicotinamide + Histone-L-lysine + O-Acetyl-ADP-ribose + H+ (R10633, EC 2.3.1.286). Catalysed by NAD-dependent protein deacetylase sirtuin 1: Sirt1 (122854474); NAD-dependent protein deacetylase sirtuin 2: Sirt2 (122857504); NAD-dependent protein deacetylase/lipoamidase sirtuin 4: Sirt4 (122848507); NAD-dependent protein deacetylase sirtuin 5: 122849960; NAD-dependent protein deacetylase sirtuin 6: Sirt6 (122848914); NAD-dependent protein deacetylase sirtuin 7: Sirt7 (122852693).
  NAD+ => Nicotinamide. NAD+ + Protein N6-acetyl-L-lysine + H2O <=> Nicotinamide + Protein lysine + O-Acetyl-ADP-ribose + H+ (R10634, EC 2.3.1.286). Catalysed by NAD-dependent protein deacetylase sirtuin 1: Sirt1; NAD-dependent protein deacetylase sirtuin 2: Sirt2; NAD-dependent protein deacetylase/lipoamidase sirtuin 4: Sirt4; NAD-dependent protein deacetylase sirtuin 5: 122849960; NAD-dependent protein deacetylase sirtuin 6: Sirt6; NAD-dependent protein deacetylase sirtuin 7: Sirt7.
  Nicotinamide D-ribonucleotide => Nicotinamide-beta-riboside. Nicotinamide D-ribonucleotide + H2O <=> Nicotinamide-beta-riboside + Orthophosphate (R02323, EC 3.1.3.5). Catalysed by 5'-nucleotidase: Nt5b; 5'-nucleotidase: 122850344, 122851904, 122852762, 122853223.
  Nicotinamide-beta-riboside <=> Nicotinamide. Nicotinamide-beta-riboside + Orthophosphate <=> Nicotinamide + alpha-D-Ribose 1-phosphate (R02294, EC 2.4.2.1). Catalysed by purine-nucleoside phosphorylase: 122847560, 122856481.
  Nicotinamide-beta-riboside => Nicotinamide D-ribonucleotide. ATP + Nicotinamide-beta-riboside <=> ADP + Nicotinamide D-ribonucleotide (R02324, EC 2.7.1.22). Catalysed by nicotinamide/nicotinate riboside kinase: Nrk1.

This pathway is Nicotinate and nicotinamide metabolism - Aphidius gifuensis.
KEGG pathway agif00760
Class: Metabolism > Metabolism of cofactors and vitamins
